pentose phosphate pathway (non-oxidative branch)

Organism: Panicum virgatum
Source: SwitchgrassCyc enzyme list, placed on PMN pathways by enzyme name (computationally predicted pathway/genome database)

Reactions in order:
1. D-ribulose 5-phosphate <=> D-xylulose 5-phosphate (EC 5.1.3.1; RIBULP3EPIM-RXN)
   enzyme: ribulose-phosphate 3-epimerase, encoded by Pavir.2KG203171, Pavir.9KG607000, Pavir.9NG731100, Pavir.2NG418800
2. D-ribulose 5-phosphate <=> D-ribose 5-phosphate (EC 5.3.1.6; RIB5PISOM-RXN)
   enzyme: ribose-5-phosphate isomerase, encoded by Pavir.7KG080700, Pavir.2KG062200, Pavir.5NG249700, Pavir.3NG141348, Pavir.9KG312573, Pavir.3KG226535, Pavir.5KG351500, Pavir.7NG037400, Pavir.9NG082273, Pavir.2NG054800
3. D-ribose 5-phosphate + D-xylulose 5-phosphate <=> D-sedoheptulose 7-phosphate + D-glyceraldehyde 3-phosphate (EC 2.2.1.1; 1TRANSKETO-RXN)
   enzyme: transketolase, encoded by Pavir.7KG062229, Pavir.7KG032229, Pavir.4KG017300, Pavir.7NG211917, Pavir.5KG040950, Pavir.4NG035900
   follows step 1
4. D-sedoheptulose 7-phosphate + D-glyceraldehyde 3-phosphate <=> β-D-fructofuranose 6-phosphate + D-erythrose 4-phosphate (EC 2.2.1.2; TRANSALDOL-RXN)
   enzyme: transaldolase, encoded by Pavir.6NG070700, Pavir.5NG596105, Pavir.6KG055200, Pavir.5KG745300
5. D-erythrose 4-phosphate + D-xylulose 5-phosphate <=> β-D-fructofuranose 6-phosphate + D-glyceraldehyde 3-phosphate (EC 2.2.1.1; 2TRANSKETO-RXN)
   enzyme: transketolase, encoded by Pavir.7KG062229, Pavir.7KG032229, Pavir.4KG017300, Pavir.7NG211917, Pavir.5KG040950, Pavir.4NG035900

Genes (24): Pavir.2KG203171, Pavir.9KG607000, Pavir.9NG731100, Pavir.2NG418800, Pavir.7KG080700, Pavir.2KG062200, Pavir.5NG249700, Pavir.3NG141348, Pavir.9KG312573, Pavir.3KG226535, Pavir.5KG351500, Pavir.7NG037400, Pavir.9NG082273, Pavir.2NG054800, Pavir.7KG062229, Pavir.7KG032229, Pavir.4KG017300, Pavir.7NG211917, Pavir.5KG040950, Pavir.4NG035900, Pavir.6NG070700, Pavir.5NG596105, Pavir.6KG055200, Pavir.5KG745300

Identifier: NONOXIPENT-PWY
Pathway class: Pentose Phosphate Pathways
Part of: pentose phosphate pathway
Linked pathways: D-ribulose 5-phosphate -> pentose phosphate pathway (oxidative branch) I
Evidence in the reference record: experimental

Summary (from the reference record of this pathway):
General Information: The pentose phosphate pathway is an alternative way of oxidizing glucose. This oxidation is coupled with NADPH synthesis. The pathway has two primary reaction sequences: the pentose phosphate pathway (oxidative branch) I and the pentose phosphate pathway (non-oxidative branch). In the former, β-D-glucose 6-phosphate is oxidized to D-ribulose 5-phosphate; this step is the source of reducing equivalents for biosynthesis reactions in the shape of NADPH. The subsequent non-oxidative portion (the branch represented here) represents a series of transaldolase and transketolase reactions, in which D-ribulose 5-phosphate is converted into β-D-fructofuranose 6-phosphate and D-glyceraldehyde 3-phosphate. As a result this pathway is a source of reducing power and is also important for the conversion of hexoses to pentoses. This pathway is usually understood to be cytosolic. However, it was shown in spinach that the complete set of pentose phosphate pathway enzymes could be found in the chloroplasts of leaf cells, whereas only enzymes covering the first two steps of the pathway could be found in the cytosol [PMID 12228497]. Additional information on the pathway and its enzymatic regulation can be found in.
